Ubiquinone biosynthesis in Kerstersia gyiorum SWMUKG01

Genome GCF_004551665.1 (Betaproteobacteria); 7 of 9 orthologous groups present.

- UbiC, Chorismate lyase (COG3161; EC 4.1.3.40): EHF36_RS06135 (WP_167731856.1, 194 aa)
- UbiA, 4-hydroxybenzoate polyprenyltransferase (COG0382; EC 2.5.1.39): EHF36_RS08470 (WP_068372571.1, 292 aa)
- UbiD, 3-polyprenyl-4-hydroxybenzoate decarboxylase catalytic subunit (COG0043; EC 4.1.1.98): EHF36_RS14415 (WP_134838819.1, 514 aa)
- UbiX, 3-polyprenyl-4-hydroxybenzoate decarboxylase partner subunit (COG0163; EC 2.5.1.129): EHF36_RS00725 (WP_257740267.1, 194 aa)
- UbiH, 2-polyprenyl-6-methoxyphenol hydroxylase (COG0654; EC 1.14.13.240): EHF36_RS01320 (WP_068371632.1, 394 aa), EHF36_RS03645 (WP_127773260.1, 382 aa), EHF36_RS09775 (WP_127774498.1, 775 aa), EHF36_RS11140 (WP_127774662.1, 391 aa), EHF36_RS11925 (WP_068370310.1, 390 aa), EHF36_RS12475 (WP_134838716.1, 391 aa), EHF36_RS12690 (WP_240733247.1, 390 aa), EHF36_RS15495 (WP_127775701.1, 387 aa)
- AarF, Probable protein kinase of UbiI (COG0661): EHF36_RS15325 (WP_127775236.1, 517 aa)
- UbiG, 2-polyprenyl-6-hydroxyphenol methylase (COG2227; EC 2.1.1.222): EHF36_RS10450 (WP_127774549.1, 291 aa), EHF36_RS12665 (WP_134838728.1, 242 aa)
Not found in this genome: COQ7 (COG2941), COQ4 (COG5031)
